Polyprenyl Metabolism in Sphingobium japonicum UT26S
Subsystem of EMBL GEMs Sphingobium japonicum UT26S, a genome-scale metabolic model of Sphingobium japonicum UT26S. It holds 3 reactions and 2 genes.
The model file names no subsystems; reactions are grouped by the subsystem or pathway that their identifiers have in BiGG, VMH, KEGG or MetaCyc, so a group may be only a fragment of its pathway.

1. Decaprenyl synthase, EC 2.5.1.91
   Farnesyl diphosphate + 7 Isopentenyl diphosphate => 7 Diphosphate + All trans Decaprenyl diphosphate  (cytosol)
   Genes: SJA_RS11445 [WP_013040630_1]

2. Undecaprenyl-diphosphate synthase
   Isopentenyl diphosphate + All trans Decaprenyl diphosphate => Diphosphate + Undecaprenyl diphosphate  (cytosol)
   Genes: SJA_RS11445 [WP_013040630_1]

3. 2C-methyl-D-erythritol 2,4 cyclodiphosphate dehydratase
   2-C-methyl-D-erythritol 2,4-cyclodiphosphate + H+ => 1-hydroxy-2-methyl-2-(E)-butenyl 4-diphosphate + H2O  (cytosol)
   Genes: ispG [WP_013041551_1]

Genes: SJA_RS11445, ispG